Protoporphyrin-IX biosynthesis in Bailinhaonella thermotolerans

Class: Porphyrin-containing compound metabolism. Proteins placed by automatic annotation (unreviewed entries).

Sub-pathway: 5-aminolevulinate from L-glutamyl-tRNA(Glu)
Step 1 of 2: glutamyl-tRNA reductase (EC 1.2.1.70). Genes: hemA (D5H75_35490, A0A3A4AMQ9)
  (S)-4-amino-5-oxopentanoate + tRNA(Glu) + NADP(+) = L-glutamyl-tRNA(Glu) + NADPH + H(+) [RHEA:12344]
Step 2 of 2: glutamate-1-semialdehyde 2,1-aminomutase (EC 5.4.3.8). Genes: hemL (D5H75_35465, A0A3A4A8N7)
  (S)-4-amino-5-oxopentanoate = 5-aminolevulinate [RHEA:14265]

Sub-pathway: coproporphyrinogen-III from 5-aminolevulinate
Step 1 of 4: porphobilinogen synthase (EC 4.2.1.24). Genes: hemB (D5H75_35475, A0A3A4A2H4)
  2 5-aminolevulinate = porphobilinogen + 2 H2O + H(+) [RHEA:24064]
Step 4 of 4: uroporphyrinogen decarboxylase (EC 4.1.1.37). Genes: hemE (D5H75_07005, A0A3A4BHE2)
  uroporphyrinogen III + 4 H(+) = coproporphyrinogen III + 4 CO2 [RHEA:19865]
